# Cell wall organisation > cell wall proteins > hydroxyproline-rich glycoprotein activities > arabinogalactan-protein activities > arabinogalactan protein glycosylation

Organism: Davidia involucrata
Source: MapMan bin assignment (PLAZA 5.0)

Cell wall organisation > cell wall proteins > hydroxyproline-rich glycoprotein activities > arabinogalactan-protein activities > arabinogalactan protein glycosylation > hydroxyproline O-galactosyltransferase (GALT) (5):
- Dinv07981
- Dinv17914
- Dinv19898
- Dinv31154
- Dinv32209

Cell wall organisation > cell wall proteins > hydroxyproline-rich glycoprotein activities > arabinogalactan-protein activities > arabinogalactan protein glycosylation > hydroxyproline-O-galactosyltransferase (HPGT) (3):
- Dinv18197
- Dinv35298
- Dinv37560

Identifier: 21.4.1.1.5
Parent bin: Cell wall organisation > cell wall proteins > hydroxyproline-rich glycoprotein activities > arabinogalactan-protein activities
Child terms with annotated genes: Cell wall organisation > cell wall proteins > hydroxyproline-rich glycoprotein activities > arabinogalactan-protein activities > arabinogalactan protein glycosylation > hydroxyproline O-galactosyltransferase (GALT) (5); Cell wall organisation > cell wall proteins > hydroxyproline-rich glycoprotein activities > arabinogalactan-protein activities > arabinogalactan protein glycosylation > hydroxyproline-O-galactosyltransferase (HPGT) (3)
